L-cysteine biosynthesis in Hyphomicrobium denitrificans 1NES1

Class: Amino-acid biosynthesis. Proteins placed by automatic annotation (unreviewed entries).

Sub-pathway: L-cysteine from L-serine
Step 1 of 2: serine O-acetyltransferase (EC 2.3.1.30). Genes: HYPDE_30803 (N0BCI7)
  L-serine + acetyl-CoA = O-acetyl-L-serine + CoA [RHEA:24560]
